MapMan bin: Protein homeostasis > ubiquitin-proteasome system > ubiquitin-fold protein deconjugation > RUB deconjugation > deneddylase activities > deneddylase (DEN1)
Species: Zea mays
Database: MapMan bin assignment (PLAZA 5.0)
Identifier: 19.2.3.3.2.3
Parent bin: Protein homeostasis > ubiquitin-proteasome system > ubiquitin-fold protein deconjugation > RUB deconjugation > deneddylase activities

Genes assigned to this bin (1):
- LOC103641153 (NEDD8-specific protease 1)
